Organism: Phyllostachys edulis
Source: MapMan bin assignment (PLAZA 5.0)

Genes assigned to this bin (2):
- PH02Gene17257
- PH02Gene12713

MapMan bin: RNA processing > pre-mRNA splicing > spliceosome-associated non-snRNP MOS4-associated complex (MAC) > associated components > component MAC5
Identifier: 16.2.5.2.1
Parent bin: RNA processing > pre-mRNA splicing > spliceosome-associated non-snRNP MOS4-associated complex (MAC) > associated components
